One subsystem of AGORA2 Bacteroides salyersiae CL02T12C01, a genome-scale metabolic model of Bacteroides salyersiae CL02T12C01, version 2.01: 12 reactions and 18 genes.

- 5-amino-1-(5-phospho-D-ribosyl)imidazole + Water → 4-Amino-5-hydroxymethyl-2-methylpyrimidine + glycolaldehyde + 0.5 O2 + hydrogenphosphate in the cytosol. 4-amino-5-hydroxymethyl-2-methylpyrimidine synthetase, encoded by HMPREF1071_RS15735.
- 4-Amino-5-hydroxymethyl-2-methylpyrimidine + ATP → 4-Amino-2-methyl-5-phosphomethylpyrimidine + ADP + proton in the cytosol. hydroxymethylpyrimidine kinase (ATP) (EC 2.7.1.49), encoded by HMPREF1071_RS14730.
- 4-Amino-2-methyl-5-phosphomethylpyrimidine + ATP → 2-Methyl-4-amino-5-hydroxymethylpyrimidine diphosphate + ADP in the cytosol. phosphomethylpyrimidine kinase (EC 2.7.4.7), encoded by 997887.3.3111_18.peg.
- 2-Methyl-4-amino-5-hydroxymethylpyrimidine diphosphate + 4-Methyl-5-(2-phosphoethyl)-thiazole + proton → Diphosphate + Thiamin monophosphate in the cytosol. thiamine-phosphate diphosphorylase (EC 2.5.1.3), encoded by HMPREF1071_RS15725.
- ATP + Thiamin monophosphate → ADP + Thiamine diphosphate in the cytosol. thiamine-phosphate kinase (EC 2.7.4.16), encoded by HMPREF1071_RS21870.
- 2-Methyl-4-amino-5-hydroxymethylpyrimidine diphosphate + 4-Methyl-5-[2-(phosphonooxy)ethyl]-1,3-thiazole-2-carboxylate + 2 proton ⇌ Carbon dioxide + Diphosphate + Thiamin monophosphate in the cytosol. Thiamine-phosphate diphosphorylase, encoded by 997887.3.3315_5.peg or 997887.3.3321_5.peg.
- 5-amino-1-(5-phospho-D-ribosyl)imidazole + Water + Nicotinamide adenine dinucleotide → 4-Amino-2-methyl-5-phosphomethylpyrimidine + 2 Formate + 3 proton + Nicotinamide adenine dinucleotide - reduced in the cytosol. 4-amino-2-methyl-5-phosphomethylpyrimidine synthetase, no gene assigned.
- 5-amino-1-(5-phospho-D-ribosyl)imidazole + S-Adenosyl-L-methionine → 4-Amino-2-methyl-5-phosphomethylpyrimidine + carbon monoxide + 5-Deoxyadenosine + Formate + 2 proton + L-methionine in the cytosol. 4-amino-2-methyl-5-phosphomethylpyrimidine synthetase, encoded by 997887.3.3317_16.peg.
- 1-deoxy-D-xylulose 5-phosphate + Iminoglycine + Thiocarboxy-[ThiS protein] ⇌ 2-[(2R,5Z)-2-Carboxy-4-methylthiazol-5(2H)-ylidene]ethyl phosphate + 2 Water + proton + [ThiS protein] in the cytosol. Thiazole synthase, encoded by 997887.3.3316.peg.
- ATP + L-cysteine + 1-deoxy-D-xylulose 5-phosphate + L-tyrosine → 4-Hydroxy-benzyl alcohol + 4-Methyl-5-(2-phosphoethyl)-thiazole + L-alanine + AMP + Carbon dioxide + Water + proton + Diphosphate in the cytosol. thiazole phosphate synthesis, encoded by unknown gene and HMPREF1071_RS15750 and RB604_RS05440 [WP_005927282.1] and HMPREF1071_RS15720 and HMPREF1071_RS15730 and unknown gene.
- ATP + Thiamin → AMP + proton + Thiamine diphosphate in the cytosol. Thiamin Pyrophosphokinase (Ec 2.7.6.2), encoded by HMPREF1071_RS04140.
- Water + Thiamin → 4-Amino-5-hydroxymethyl-2-methylpyrimidine + 4-Methyl-5-(2-hydroxyethyl)-thiazole + proton in the cytosol. thiaminase (EC 3.5.99.2), encoded by HMPREF1071_RS20135 or nagB [WP_005925393.1] or HMPREF1071_RS02630 or RB604_RS17060 [WP_005931122.1].

Subsystem: Thiamine metabolism